EMBL GEMs Bacillus bogoriensis ATCC BAA 922: Nucleotide Metabolism
Organism: Bacillus bogoriensis ATCC BAA 922
4 reactions and 4 genes.
The model file names no subsystems; reactions are grouped by the subsystem or pathway that their identifiers have in BiGG, VMH, KEGG or MetaCyc, so a group may be only a fragment of its pathway.

- AMP + Inorganic triphosphate ⇌ ADP + Diphosphate in the cytosol. Adenylate kinase (Inorganic triphosphate) (EC 2.7.4.3), encoded by WP_026673517.1.
- CMP + H+ + H2O → Ammonium + UMP in the cytosol. CMP deaminase (EC 3.5.4.12), encoded by WP_026674621.1.
- ATP + Ammonium + UTP → ADP + CTP + 2 H+ + Phosphate in the cytosol. CTP synthase  NH3 (EC 6.3.4.2), encoded by WP_026672772.1.
- H+ + H2O + 5-Methylcytosine ⇌ Ammonium + Thymine in the cytosol. 5-Methylcytosine aminohydrolase (EC 3.5.4.1), encoded by WP_026674065.1.

Genes: WP_026673517.1, WP_026674621.1, WP_026672772.1, WP_026674065.1